A KEGG organism pathway
Organism: Thermosipho sp. 1070 (Prokaryotes > Bacteria > Thermotogota > Thermosipho)
The steps and any description are KEGG's general ones. This genome's genes are matched to them by orthology.

Reactions:
- Daidzin => Daidzein. Daidzin + H2O <=> Daidzein + beta-D-Glucose (R13051, EC 3.2.1.21). Catalysed by beta-glucosidase: Y592_08995.
- Genistin => Genistein. Genistin + H2O <=> Genistein + beta-D-Glucose (R13052, EC 3.2.1.21). Catalysed by beta-glucosidase: Y592_08995.
- Isoquercitrin => Quercetin. Isoquercitrin + H2O <=> Quercetin + beta-D-Glucose (R13065, EC 3.2.1.21). Catalysed by beta-glucosidase: Y592_08995.
- Naringenin 7-O-beta-D-glucoside => Naringenin. Naringenin 7-O-beta-D-glucoside + H2O <=> Naringenin + beta-D-Glucose (R13081, EC 3.2.1.21). Catalysed by beta-glucosidase: Y592_08995.

Name of this pathway: Degradation of flavonoids - Thermosipho sp. 1070
KEGG pathway ther00946
Class: Metabolism > Biosynthesis of other secondary metabolites
